Pentose phosphate pathway in Salegentibacter echinorum

Class: Carbohydrate degradation. Proteins placed by automatic annotation (unreviewed entries).

Sub-pathway: D-glyceraldehyde 3-phosphate and beta-D-fructose 6-phosphate from D-ribose 5-phosphate and D-xylulose 5-phosphate (non-oxidative stage)
Step 2 of 3: transaldolase (EC 2.2.1.2). Genes: tal (SAMN05444483_101341, A0A1M5C4P9)
  D-sedoheptulose 7-phosphate + D-glyceraldehyde 3-phosphate = D-erythrose 4-phosphate + beta-D-fructose 6-phosphate [RHEA:17053]
